# Protein biosynthesis > organelle machinery > translation termination > peptide chain release factor (PrfA)

Organism: Elaeis guineensis
Source: MapMan bin assignment (PLAZA 5.0)

Genes assigned to this bin (2):
- p5.00_sc00188_p0003
- p5.00_sc00009_p0009

Identifier: 17.7.5.1
Parent bin: Protein biosynthesis > organelle machinery > translation termination
